Organism: Solanum tuberosum
Source: MapMan bin assignment (PLAZA 5.0)

Genes assigned to this bin (3):
- LOC102590282 (40S ribosomal protein S15-like)
- LOC102587065 (40S ribosomal protein S15)
- LOC102590786 (40S ribosomal protein S15-like)

MapMan bin: Protein biosynthesis > ribosome biogenesis > small ribosomal subunit (SSU) > SSU proteome > component RPS15
Identifier: 17.1.3.1.16
Parent bin: Protein biosynthesis > ribosome biogenesis > small ribosomal subunit (SSU) > SSU proteome
